Chromatin organisation > nucleosome remodeling > SWR1 chromatin remodeling complex > methylation reader component MBD9
Eragrostis curvula, MapMan bin assignment (PLAZA 5.0)

Identifier: 12.4.4.6
Parent bin: Chromatin organisation > nucleosome remodeling > SWR1 chromatin remodeling complex

Genes assigned to this bin (1):
- EJB05_24658
